MapMan bin: Protein modification > S-nitrosylation > protein-S-nitrosothiol reductase (TRX5)
Species: Vaccinium macrocarpon
Database: MapMan bin assignment (PLAZA 5.0)
Identifier: 18.7.2
Parent bin: Protein modification > S-nitrosylation

Genes assigned to this bin (3):
- vmacro04313
- vmacro17730
- vmacro21689
